MapMan bin: Cell wall organisation > sporopollenin > biosynthesis > medium-chain fatty acid hydroxylase (DEX2)
Species: Zoysia japonica ssp. nagirizaki
Database: MapMan bin assignment (PLAZA 5.0)
Identifier: 21.8.1.7
Parent bin: Cell wall organisation > sporopollenin > biosynthesis

Genes assigned to this bin (1):
- Zjn_sc00071.1.g01380.1.sm.mk
